FMN biosynthesis in Paxillus rubicundulus Ve08.2h10

Class: Cofactor biosynthesis. Proteins placed by automatic annotation (unreviewed entries).

Other members. Genes: PAXRUDRAFT_826805 (A0A0D0E9C1)
